iTO977_v1.00_raven (YeastsModels): Quinone biosynthesis
Organism: Saccharomyces cerevisiae S288C
11 reactions.

- chorismate -> 4-hydroxybenzoate + pyruvate in the cytoplasm. Anthranilate synthase component 1 (EC 4.1.3.27), no gene assigned.
- 4-hydroxybenzoate + all-trans-nonaprenyl diphosphate -> 3-nonaprenyl-4-hydroxybenzoate + diphosphate in the cytoplasm. Geranylgeranyl transferase type-2 subunit beta (EC 2.5.1.60), no gene assigned.
- 3-nonaprenyl-4-hydroxybenzoate -> 2-nonaprenylphenol + CO2 in the cytoplasm. Phenylacrylic acid decarboxylase (EC 4.1.1.-), no gene assigned.
- 2-nonaprenylphenol + oxygen -> 2-nonaprenyl-6-hydroxyphenol in the cytoplasm. 2-octaprenylphenol hydroxylase (EC 1.13.14.-), no gene assigned.
- 4-hydroxybenzoate + all-trans-nonaprenyl diphosphate -> 3-nonaprenyl-4-hydroxybenzoate + diphosphate in the cytoplasm. Hexaprenyl pyrophosphate synthetase, mitochondrial (EC 2.5.1.-), no gene assigned.
- 4-hydroxybenzoate + all-trans-nonaprenyl diphosphate -> 3-nonaprenyl-4-hydroxybenzoate + diphosphate in the cytoplasm. Protein farnesyltransferase subunit beta (EC 2.5.1.58), no gene assigned.
- 4-hydroxybenzoate + all-trans-nonaprenyl diphosphate -> 3-nonaprenyl-4-hydroxybenzoate + diphosphate in the cytoplasm. Dehydrodolichyl diphosphate synthetase (EC 2.5.1.-), no gene assigned.
- 2-nonaprenyl-6-methoxyphenol + oxygen -> 2-nonaprenyl-6-methoxy-1,4-benzoquinone in the mitochondrion. 2-octaprenyl-6-methoxyphenol hydroxylase (EC 1.14.13.-), no gene assigned.
- 2-nonaprenyl-6-methoxy-1,4-benzoquinone + S-adenosyl-L-methionine -> 2-nonaprenyl-3-methyl-6-methoxy-1,4-benzoquinone + S-adenosyl-L-homocysteine in the mitochondrion. Ubiquinone biosynthesis methyltransferase COQ5, mitochondrial (EC 2.1.1.-), no gene assigned.
- 2-nonaprenyl-3-methyl-6-methoxy-1,4-benzoquinone + oxygen -> 3-demethylubiquinone-9 in the mitochondrion. Ubiquinone biosynthesis monooxygenase COQ6 (EC 1.14.13.-), no gene assigned.
- 3-demethylubiquinone-9 + S-adenosyl-L-methionine -> S-adenosyl-L-homocysteine + ubiquinol in the mitochondrion. Hexaprenyldihydroxybenzoate methyltransferase, mitochondrial (EC 2.1.1.114), no gene assigned.